Pathway: Polyketide sugar unit biosynthesis - Sulfurospirillum halorespirans
KEGG pathway shal00523
Organism: Sulfurospirillum halorespirans (Prokaryotes > Bacteria > Campylobacterota > Sulfurospirillum)
The steps and any description are KEGG's general ones. This genome's genes are matched to them by orthology.
Class: Metabolism > Metabolism of terpenoids and polyketides

dTDP-L-Rha biosynthesis, Glc-1P => dTDP-L-Rha (module M00793, complete in this genome)
Step 1: D-Glucose 1-phosphate => dTDP-glucose. dTTP + D-Glucose 1-phosphate <=> Diphosphate + dTDP-glucose (R02328, EC 2.7.7.24). Catalysed by glucose-1-phosphate thymidylyltransferase: SHALO_2235, SHALO_2289.
Step 2: dTDP-glucose => dTDP-4-oxo-6-deoxy-D-glucose. dTDP-glucose <=> dTDP-4-oxo-6-deoxy-D-glucose + H2O (R06513, EC 4.2.1.46). Catalysed by dTDP-glucose 4,6-dehydratase: SHALO_2921, SHALO_2234, SHALO_2286.
Step 3: dTDP-4-oxo-6-deoxy-D-glucose <=> dTDP-4-dehydro-beta-L-rhamnose (R06514, EC 5.1.3.13). Catalysed by dTDP-4-dehydrorhamnose 3,5-epimerase: SHALO_2288.
Step 4: dTDP-4-dehydro-beta-L-rhamnose => dTDP-L-rhamnose. dTDP-L-rhamnose + NADP+ <=> dTDP-4-dehydro-beta-L-rhamnose + NADPH + H+ (R02777, EC 1.1.1.133). Catalysed by dTDP-4-dehydrorhamnose reductase: SHALO_2287.

Further reactions
dTDP-6-deoxy-beta-L-talose <=> dTDP-L-rhamnose (R10279, EC 5.1.3.25). Catalysed by dTDP-L-rhamnose 4-epimerase: SHALO_2214.

Compounds on the reference map, across all species
D-Glucose 1-phosphate; dTDP-4-dehydro-beta-L-rhamnose; dTDP-glucose; dTDP-6-deoxy-beta-L-talose; dTDP-L-rhamnose; dTDP-4-amino-4,6-dideoxy-D-glucose; dTDP-D-glucuronate; dTDP-3,4-dioxo-2,6-dideoxy-D-glucose; dTDP-D-fucose; dTDP-4-dimethylamino-4,6-dideoxy-5-C-methyl-D-allose; dTDP-4-oxo-5-C-methyl-L-rhamnose; dTDP-4-amino-4,6-dideoxy-5-C-methyl-D-allose; dTDP-4-oxo-6-deoxy-D-glucose; dTDP-3-oxo-6-deoxy-D-glucose; dTDP-3-oxo-4,6-dideoxy-D-glucose; dTDP-3-amino-3,4,6-trideoxy-D-glucose; dTDP-D-desosamine; dTDP-6-deoxy-D-allose; dTDP-3-methyl-4-oxo-2,6-dideoxy-L-allose; dTDP-L-mycarose; Maltol; dTDP-L-megosamine; dTDP-L-olivose; dTDP-L-oleandrose; dTDP-4-oxo-2,6-dideoxy-D-glucose; dTDP-3-amino-3,6-dideoxy-D-glucose; dTDP-4-oxo-6-deoxy-D-allose; dTDP-4-oxo-2,6-dideoxy-L-mannose; dTDP-4-oxo-2,6-dideoxy-D-allose; dTDP-D-mycaminose; dTDP-3-amino-2,3,6-trideoxy-4-keto-D-glucose; dTDP-5-dimethyl-L-lyxose; dTDP-3-oxo-2,6-dideoxy-D-glucose; dTDP-2,6-dideoxy-D-kanosamine; dTDP-D-angolosamine; dTDP-4-oxo-2,3,6-trideoxy-D-glucose; dTDP-4-amino-2,3,4,6-tetradeoxy-D-glucose; dTDP-D-forosamine; dTDP-3-methyl-4-oxo-2,6-dideoxy-D-glucose; dTDP-3-amino-3,6-dideoxy-alpha-D-galactopyranose; dTDP-3-dimethylamino-3,6-dideoxy-alpha-D-galactopyranose; dTDP-3-dehydro-6-deoxy-alpha-D-galactopyranose; dTDP-3-acetamido-3,6-dideoxy-alpha-D-galactopyranose; dTDP-alpha-D-fucofuranose; dTDP-3-O-methyl-4-oxo-2,6-dideoxy-L-mannose; dTDP-3-N,N-dimethylamino-2,3,6-trideoxy-4-keto-D-glucose; dTDP-3-N,N-dimethylamino-4-oxo-2,3,6-trideoxy-L-allose; dTDP-4-hydroxyamino-4,6-dideoxy-alpha-D-glucose; dTDP-4-deoxy-4-thio-alpha-D-digitoxose; dTDP-3-O-methyl-beta-L-rhamnose; dTDP-4-oxo-alpha-D-xylose; dTDP-4-oxo-2-deoxy-alpha-D-pentos-2-ene; dTDP-4-oxo-2-deoxy-beta-L-xylose; dTDP-4-amino-2,4-dideoxy-beta-L-xylose; dTDP-4-methylamino-2,4-dideoxy-beta-L-xylose; dTDP-4-ethylamino-3-O-methyl-2,4-dideoxy-L-threo-pentopyranose; dTDP-3-methyl-4-oxo-alpha-D-ribopyranose; dTDP-madurosamine

Modules complete in this genome
dTDP-L-Rha biosynthesis, Glc-1P => dTDP-L-Rha (M00793)

Related pathways
Novobiocin biosynthesis; Amino sugar and nucleotide sugar metabolism; Streptomycin biosynthesis
